L-valine degradation in Amborella trichopoda

Class: Amino-acid degradation. Proteins placed by automatic annotation (unreviewed entries).

Member: 3-hydroxyisobutyrate dehydrogenase (EC 1.1.1.31). Genes: AMTR_s00092p00163100 (W1NX82)
  3-hydroxy-2-methylpropanoate + NAD(+) = 2-methyl-3-oxopropanoate + NADH + H(+) [RHEA:17681]
